Organism: Physcomitrium patens
Source: MapMan bin assignment (PLAZA 5.0)

Genes assigned to this bin (9):
- Pp3c1_4370
- LOC112285405 (V-type proton ATPase subunit c''2)
- LOC112289174 (V-type proton ATPase subunit c''2)
- LOC112280020 (V-type proton ATPase subunit c''2)
- LOC112286465 (V-type proton ATPase 16 kDa proteolipid subunit)
- Pp3c2_36900
- LOC112281862 (V-type proton ATPase subunit c''2)
- Pp3c1_1260
- LOC112284254 (V-type proton ATPase 16 kDa proteolipid subunit)

MapMan bin: Solute transport > primary active transport > V-type ATPase complex > membrane V0 subcomplex > subunit c
Identifier: 24.1.1.1.2
Parent bin: Solute transport > primary active transport > V-type ATPase complex > membrane V0 subcomplex
